Organism: Micromonospora rhizosphaerae. Proteins placed by automatic annotation (unreviewed entries).

Sub-pathway: 4-amino-2-methyl-5-diphosphomethylpyrimidine from 5-amino-1-(5-phospho-D-ribosyl)imidazole
Step 2 of 3: hydroxymethylpyrimidine kinase (EC 2.7.1.49); phosphooxymethylpyrimidine kinase (EC 2.7.4.7). Genes: GA0070624_0080 (A0A1C6R8A8)
  4-amino-5-hydroxymethyl-2-methylpyrimidine + ATP = 4-amino-2-methyl-5-(phosphooxymethyl)pyrimidine + ADP + H(+) [RHEA:23096]
  4-amino-2-methyl-5-(phosphooxymethyl)pyrimidine + ATP = 4-amino-2-methyl-5-(diphosphooxymethyl)pyrimidine + ADP [RHEA:19893]

Sub-pathway: thiamine phosphate from 4-amino-2-methyl-5-diphosphomethylpyrimidine and 4-methyl-5-(2-phosphoethyl)-thiazole
Step 1 of 1: thiamine phosphate synthase (EC 2.5.1.3). Genes: thiE (GA0070624_0085, A0A1C6R8C4)
  2-(2-carboxy-4-methylthiazol-5-yl)ethyl phosphate + 4-amino-2-methyl-5-(diphosphooxymethyl)pyrimidine + 2 H(+) = thiamine phosphate + CO2 + diphosphate [RHEA:47848]
  4-methyl-5-(2-phosphooxyethyl)-thiazole + 4-amino-2-methyl-5-(diphosphooxymethyl)pyrimidine + H(+) = thiamine phosphate + diphosphate [RHEA:22328]
  2-[(2R,5Z)-2-carboxy-4-methylthiazol-5(2H)-ylidene]ethyl phosphate + 4-amino-2-methyl-5-(diphosphooxymethyl)pyrimidine + 2 H(+) = thiamine phosphate + CO2 + diphosphate [RHEA:47844]

Sub-pathway: thiamine diphosphate from thiamine phosphate
Step 1 of 1: thiamine-phosphate kinase (EC 2.7.4.16). Genes: thiL (GA0070624_2249, A0A1C6RVC6)
  thiamine phosphate + ATP = thiamine diphosphate + ADP [RHEA:15913]

Not placed at a step:
Member: glycine oxidase (EC 1.4.3.19). Genes: GA0070624_0084 (A0A1C6R8B7)
  glycine + O2 + H2O = glyoxylate + H2O2 + NH4(+) [RHEA:11532]
Member: phosphomethylpyrimidine synthase (EC 4.1.99.17). Genes: thiC (GA0070624_0079, A0A1C6R8P6)
  5-amino-1-(5-phospho-beta-D-ribosyl)imidazole + S-adenosyl-L-methionine = 4-amino-2-methyl-5-(phosphooxymethyl)pyrimidine + CO + 5'-deoxyadenosine + formate + L-methionine + 3 H(+) [RHEA:24840]
Member: thiazole synthase (EC 2.8.1.10). Genes: thiG (GA0070624_0082, A0A1C6R8A3)
  [ThiS sulfur-carrier protein]-C-terminal-Gly-aminoethanethioate + 2-iminoacetate + 1-deoxy-D-xylulose 5-phosphate = [ThiS sulfur-carrier protein]-C-terminal Gly-Gly + 2-[(2R,5Z)-2-carboxy-4-methylthiazol-5(2H)-ylidene]ethyl phosphate + 2 H2O + H(+) [RHEA:26297]

Pathway: thiamine diphosphate biosynthesis (cofactor biosynthesis) in Micromonospora rhizosphaerae.
